L-isoleucine biosynthesis in Desulfocurvibacter africanus subsp. africanus str. Walvis Bay

Class: Amino-acid biosynthesis. Proteins placed by automatic annotation (unreviewed entries).

Sub-pathway: 2-oxobutanoate from pyruvate
Step 1 of 3: (R)-citramalate synthase (EC 2.3.3.21). Genes: Desaf_2718 (F3Z0V5)
  pyruvate + acetyl-CoA + H2O = (3R)-citramalate + CoA + H(+) [RHEA:19045]

Sub-pathway: L-isoleucine from 2-oxobutanoate
Step 1 of 4: acetolactate synthase (EC 2.2.1.6). Genes: Desaf_3002 (F3Z2H1), Desaf_3003 (F3Z2H2), Desaf_3326 (F3Z474)
  2 pyruvate + H(+) = (2S)-2-acetolactate + CO2 [RHEA:25249]
Step 2 of 4: ketol-acid reductoisomerase (NADP(+)) (EC 1.1.1.86); ketol-acid reductoisomerase [NAD(P)(+)] (EC 1.1.1.383). Genes: ilvC (Desaf_3004, F3Z2H3)
  (2R)-2,3-dihydroxy-3-methylbutanoate + NADP(+) = (2S)-2-acetolactate + NADPH + H(+) [RHEA:22068]
  (2R,3R)-2,3-dihydroxy-3-methylpentanoate + NADP(+) = (S)-2-ethyl-2-hydroxy-3-oxobutanoate + NADPH + H(+) [RHEA:13493]
Step 3 of 4: dihydroxy-acid dehydratase (EC 4.2.1.9). Genes: ilvD (Desaf_0554, F3YVU9)
  (2R)-2,3-dihydroxy-3-methylbutanoate = 3-methyl-2-oxobutanoate + H2O [RHEA:24809]
  (2R,3R)-2,3-dihydroxy-3-methylpentanoate = (S)-3-methyl-2-oxopentanoate + H2O [RHEA:27694]
Step 4 of 4: branched-chain-amino-acid transaminase (EC 2.6.1.42). Genes: ilvE (Desaf_0050, F3YV97)
  L-leucine + 2-oxoglutarate = 4-methyl-2-oxopentanoate + L-glutamate [RHEA:18321]
  L-valine + 2-oxoglutarate = 3-methyl-2-oxobutanoate + L-glutamate [RHEA:24813]
  L-isoleucine + 2-oxoglutarate = (S)-3-methyl-2-oxopentanoate + L-glutamate [RHEA:24801]
